Ribosome - Pelagibacterium nitratireducens
KEGG pathway pnf03010
Organism: Pelagibacterium nitratireducens (Prokaryotes > Bacteria > Alphaproteobacteria > Pelagibacterium)
Derived from the reference map by orthology, which does not show that the pathway is active here.
Only part of this genome's gene assignments is listed here.
Class: Genetic Information Processing > Translation

Genes:
- rplA (V6617_08380): large subunit ribosomal protein L1 [K02863]
- rplJ (V6617_08385): large subunit ribosomal protein L10 [K02864]
- rplK (V6617_08375): large subunit ribosomal protein L11 [K02867]
- rplN (V6617_08485): large subunit ribosomal protein L14 [K02874]
- rplO (V6617_08530): large subunit ribosomal protein L15 [K02876]
- rplP (V6617_08470): large subunit ribosomal protein L16 [K02878]
- rplQ (V6617_08560): large subunit ribosomal protein L17 [K02879]
- rplR (V6617_08515): large subunit ribosomal protein L18 [K02881]
- rplT (V6617_17095): large subunit ribosomal protein L20 [K02887]
- rplV (V6617_08460): large subunit ribosomal protein L22 [K02890]
- rplX (V6617_08490): large subunit ribosomal protein L24 [K02895]
- rpmA (V6617_01260): large subunit ribosomal protein L27 [K02899]
- rpmB (V6617_03165): large subunit ribosomal protein L28 [K02902]
- rpmC (V6617_08475): large subunit ribosomal protein L29 [K02904]
- rplC (V6617_08435): large subunit ribosomal protein L3 [K02906]
- rpmD (V6617_08525): large subunit ribosomal protein L30 [K02907]
- rpmE (V6617_04490): large subunit ribosomal protein L31 [K02909]
- rpmF (V6617_02770): large subunit ribosomal protein L32 [K02911]
- rpmG (V6617_08790): large subunit ribosomal protein L33 [K02913]
- rpmH (V6617_16150): large subunit ribosomal protein L34 [K02914]
- rpmI (V6617_17090): large subunit ribosomal protein L35 [K02916]
- ykgO (V6617_04335): large subunit ribosomal protein L36 [K02919]
- rplE (V6617_08495): large subunit ribosomal protein L5 [K02931]
- rplL (V6617_08390): large subunit ribosomal protein L7/L12 [K02935]
- rplI (V6617_11815): large subunit ribosomal protein L9 [K02939]
- rpsA (V6617_17895): small subunit ribosomal protein S1 [K02945]
- rpsK (V6617_08550): small subunit ribosomal protein S11 [K02948]
- rpsL (V6617_08410): small subunit ribosomal protein S12 [K02950]
- rpsM (V6617_08545): small subunit ribosomal protein S13 [K02952]
- rpsN (V6617_08500): small subunit ribosomal protein S14 [K02954]
- rpsP (V6617_00660): small subunit ribosomal protein S16 [K02959]
- rpsQ (V6617_08480): small subunit ribosomal protein S17 [K02961]
- rpsR (V6617_11810): small subunit ribosomal protein S18 [K02963]
- rpsS (V6617_08455): small subunit ribosomal protein S19 [K02965]
- rpsB (V6617_10690): small subunit ribosomal protein S2 [K02967]
- rpsU (V6617_04420): small subunit ribosomal protein S21 [K02970]
- rpsC (V6617_08465): small subunit ribosomal protein S3 [K02982]
- rpsD (V6617_07620): small subunit ribosomal protein S4 [K02986]
- rpsE (V6617_08520): small subunit ribosomal protein S5 [K02988]
- rpsF (V6617_11805): small subunit ribosomal protein S6 [K02990]
- rpsG (V6617_08415): small subunit ribosomal protein S7 [K02992]
- rpsH (V6617_08505): small subunit ribosomal protein S8 [K02994]
- rpsI (V6617_11145): small subunit ribosomal protein S9 [K02996]
